Organism: Thetidibacter halocola. Proteins placed by automatic annotation (unreviewed entries).

Sub-pathway: S-adenosylmethioninamine from S-adenosyl-L-methionine
Step 1 of 1: adenosylmethionine decarboxylase (EC 4.1.1.50). Genes: speD (KB874_02330, A0A8J8B649)
  S-adenosyl-L-methionine + H(+) = S-adenosyl 3-(methylsulfanyl)propylamine + CO2 [RHEA:15981]

Pathway: S-adenosylmethioninamine biosynthesis (amine and polyamine biosynthesis) in Thetidibacter halocola.
